# Tyrosine metabolism - Hydrogenophaga sp. SNF1
KEGG pathway hydr00350
Organism: Hydrogenophaga sp. SNF1 (Prokaryotes > Bacteria > Betaproteobacteria > Hydrogenophaga)
Genes are placed on KEGG's reference pathway by orthology. The organism may not use every step.
Class: Metabolism > Amino acid metabolism

Homoprotocatechuate degradation, homoprotocatechuate => 2-oxohept-3-enedioate (module M00533, complete in this genome)
1. 3,4-Dihydroxyphenylacetate <=> 2-Hydroxy-5-carboxymethylmuconate semialdehyde. 3,4-Dihydroxyphenylacetate + Oxygen <=> 2-Hydroxy-5-carboxymethylmuconate semialdehyde (R03303, EC 1.13.11.15). Catalysed by 3,4-dihydroxyphenylacetate 2,3-dioxygenase: hpaD (SOM08_01470).
2. 2-Hydroxy-5-carboxymethylmuconate semialdehyde <=> 5-Carboxymethyl-2-hydroxymuconate. 2-Hydroxy-5-carboxymethylmuconate semialdehyde + NAD+ + H2O <=> 5-Carboxymethyl-2-hydroxymuconate + NADH + H+ (R04418, EC 1.1.1.312, 1.2.1.60). Catalysed by 5-carboxymethyl-2-hydroxymuconic-semialdehyde dehydrogenase: hpaE (SOM08_01465); 2-hydroxy-4-carboxymuconate semialdehyde hemiacetal dehydrogenase: SOM08_11690.
3. 5-Carboxymethyl-2-hydroxymuconate <=> 5-Carboxy-2-oxohept-3-enedioate (R04379, EC 5.3.3.10). Catalysed by 5-carboxymethyl-2-hydroxymuconate isomerase: SOM08_01475.
4. 5-Carboxy-2-oxohept-3-enedioate => 2-Hydroxyhepta-2,4-dienedioate. 5-Carboxy-2-oxohept-3-enedioate <=> 2-Hydroxyhepta-2,4-dienedioate + CO2 (R04380, EC 4.1.1.68). Catalysed by 5-oxopent-3-ene-1,2,5-tricarboxylate decarboxylase / 2-hydroxyhepta-2,4-diene-1,7-dioate isomerase: SOM08_01455, SOM08_01460.
5. 2-Hydroxyhepta-2,4-dienedioate <=> 2-Oxohept-3-enedioate. 2-Oxohept-3-enedioate <=> 2-Hydroxyhepta-2,4-dienedioate (R04134, EC 5.3.3.-). Catalysed by 5-oxopent-3-ene-1,2,5-tricarboxylate decarboxylase / 2-hydroxyhepta-2,4-diene-1,7-dioate isomerase: SOM08_01455, SOM08_01460.

Tyrosine degradation, tyrosine => homogentisate (module M00044, partly present)
1. L-Tyrosine <=> 3-(4-Hydroxyphenyl)pyruvate. L-Tyrosine + 2-Oxoglutarate <=> 3-(4-Hydroxyphenyl)pyruvate + L-Glutamate (R00734, EC 2.6.1.57, 2.6.1.9). Catalysed by histidinol-phosphate aminotransferase: hisC (SOM08_04495), SOM08_10705, hisC (SOM08_17105); aromatic-amino-acid transaminase: SOM08_11865.
2. 3-(4-Hydroxyphenyl)pyruvate => Homogentisate. 3-(4-Hydroxyphenyl)pyruvate + Oxygen <=> Homogentisate + CO2 (R02521, EC 1.13.11.27). Catalysed by 4-hydroxyphenylpyruvate dioxygenase: hppD (SOM08_02140).
3. Homogentisate => 4-Maleylacetoacetate. Reaction R02519. No gene is listed for this step.
4. 4-Maleylacetoacetate <=> 4-Fumarylacetoacetate (R03181, EC 5.2.1.2). Catalysed by maleylacetoacetate isomerase: maiA (SOM08_12105).
5. 4-Fumarylacetoacetate => Acetoacetate + Fumarate. Acetoacetate + Fumarate <=> 4-Fumarylacetoacetate + H2O (R01364, EC 3.7.1.2). Catalysed by fumarylacetoacetate (FAA) hydrolase: SOM08_01175, SOM08_19565, SOM08_20870.

Further reactions
* 2,5-Dihydroxybenzoate => Maleylpyruvate. 2,5-Dihydroxybenzoate + Oxygen <=> Maleylpyruvate (R02656, EC 1.13.11.4). Catalysed by gentisate 1,2-dioxygenase: SOM08_21790.
* 3-Fumarylpyruvate => Pyruvate + Fumarate. 3-Fumarylpyruvate + H2O <=> Fumarate + Pyruvate (R01085, EC 3.7.1.20). Catalysed by fumarylpyruvate hydrolase: SOM08_15165, SOM08_21795.
* 2-Hydroxy-5-carboxymethylmuconate semialdehyde <=> 5-Carboxymethyl-2-hydroxymuconate. 2-Hydroxy-5-carboxymethylmuconate semialdehyde + NADP+ + H2O <=> 5-Carboxymethyl-2-hydroxymuconate + NADPH + H+ (R04419, EC 1.1.1.312). Catalysed by 2-hydroxy-4-carboxymuconate semialdehyde hemiacetal dehydrogenase: SOM08_11690.
* 2-Hydroxyhepta-2,4-dienedioate => 2,4-Dihydroxyhept-2-enedioate. 2-Hydroxyhepta-2,4-dienedioate + H2O <=> 2,4-Dihydroxyhept-2-enedioate (R06897, EC 4.2.1.-). Catalysed by 2-oxo-hept-3-ene-1,7-dioate hydratase: hpaH (SOM08_01480).
* 2,4-Dihydroxyhept-2-enedioate => Succinate semialdehyde. Succinate semialdehyde + Pyruvate <=> 2,4-Dihydroxyhept-2-enedioate (R01647, EC 4.1.2.52). Catalysed by 4-hydroxy-2-oxoheptanedioate aldolase: SOM08_01485, SOM08_07255.
* Succinate semialdehyde => Succinate. Succinate semialdehyde + NAD+ + H2O <=> Succinate + NADH + H+ (R00713, EC 1.2.1.16). Catalysed by succinate-semialdehyde dehydrogenase / glutarate-semialdehyde dehydrogenase: SOM08_08985, SOM08_19940, SOM08_20315.
* Succinate semialdehyde => Succinate. Succinate semialdehyde + NADP+ + H2O <=> Succinate + NADPH + H+ (R00714, EC 1.2.1.16, 1.2.1.79). Catalysed by succinate-semialdehyde dehydrogenase / glutarate-semialdehyde dehydrogenase: SOM08_08985, SOM08_19940, SOM08_20315.
* 2-Oxohept-3-enedioate => 2,4-Dihydroxyhept-2-enedioate. 2-Oxohept-3-enedioate + H2O <=> 2,4-Dihydroxyhept-2-enedioate (R04132, EC 4.2.1.-). Catalysed by 2-oxo-hept-3-ene-1,7-dioate hydratase: hpaH.
* 3,4-Dihydroxyphenylethyleneglycol <=> 3,4-Dihydroxymandelaldehyde. 3,4-Dihydroxyphenylethyleneglycol + NAD+ <=> 3,4-Dihydroxymandelaldehyde + NADH + H+ (R04880, EC 1.1.1.1). Catalysed by S-(hydroxymethyl)glutathione dehydrogenase / alcohol dehydrogenase: SOM08_16265; alcohol dehydrogenase, propanol-preferring: SOM08_03305.

Modules complete in this genome
* Homoprotocatechuate degradation, homoprotocatechuate => 2-oxohept-3-enedioate (M00533)
